Galactose metabolism in Siphonobacter aquaeclarae

Class: Carbohydrate metabolism. Proteins placed by automatic annotation (unreviewed entries).

Member: galactokinase (EC 2.7.1.6). Genes: galK (SAMN04488090_4437, A0A1G9WTQ7)
  alpha-D-galactose + ATP = alpha-D-galactose 1-phosphate + ADP + H(+) [RHEA:13553]
Member: UDP-glucose--hexose-1-phosphate uridylyltransferase (EC 2.7.7.12). Genes: SAMN04488090_4438 (A0A1G9WTT3)
  alpha-D-galactose 1-phosphate + UDP-alpha-D-glucose = alpha-D-glucose 1-phosphate + UDP-alpha-D-galactose [RHEA:13989]
Member: UDP-glucose 4-epimerase (EC 5.1.3.2). Genes: SAMN04488090_3749 (A0A1G9UB40)
  UDP-alpha-D-glucose = UDP-alpha-D-galactose [RHEA:22168]
